Organism: Ceratophyllum demersum
Source: MapMan bin assignment (PLAZA 5.0)

Genes assigned to this bin (2):
- CDE02G1560
- CDE01G0491

MapMan bin: Protein biosynthesis > organelle machinery > plastidial ribosome > plastidial ribosome-associated proteins > ribosome biogenesis factor (CRASS)
Identifier: 17.7.2.3.3
Parent bin: Protein biosynthesis > organelle machinery > plastidial ribosome > plastidial ribosome-associated proteins
